EMBL GEMs Xenorhabdus doucetiae FRM16: genome-scale metabolic model of Xenorhabdus doucetiae FRM16
Built automatically with CarveMe from the RefSeq genome (Machado et al. 2018, PMID 30192979).

The model has 2289 reactions, 1531 metabolites and 980 genes. Metabolites by compartment: cytosol 865, periplasm 378, extracellular space 288.
The model file names no subsystems; reactions are grouped by the subsystem or pathway that their identifiers have in BiGG, VMH, KEGG or MetaCyc, so a group may be only a fragment of its pathway.

Subsystems (reactions, genes):
- Exchange and demand reactions: 286, 0
- Transport, Outer Membrane Porin: 236, 9
- Transport, Inner Membrane: 229, 117
- Glycerophospholipid metabolism: 216, 25
- Cofactor and Prosthetic Group Biosynthesis: 163, 150
- Cell Envelope Biosynthesis: 131, 53
- Nucleotide Salvage Pathway: 126, 64
- Alternate Carbon Metabolism: 103, 89
- Transport: 73, 92
- Membrane Lipid Metabolism: 61, 32
- Lipopolysaccharide Biosynthesis / Recycling: 56, 47
- Inorganic Ion Transport and Metabolism: 56, 44
- Transport, extracellular: 47, 37
- Arginine and proline metabolism: 41, 43
- Oxidative Phosphorylation: 37, 52
- Transport, Outer Membrane: 33, 18
- Murein Recycling: 29, 25
- Purine and Pyrimidine Biosynthesis: 23, 21
- Tyrosine, Tryptophan, and Phenylalanine Metabolism: 21, 24
- Glycolysis / Gluconeogenesis: 19, 27
- Methionine Metabolism: 18, 16
- Valine, leucine, and isoleucine metabolism: 16, 15
- Cysteine Metabolism: 14, 27
- Threonine and Lysine Metabolism: 14, 18
- Histidine metabolism: 14, 13
- Reactions with no subsystem: 14, 10
- Citric Acid Cycle: 12, 20
- Pentose phosphate pathway: 12, 10
- Murein Biosynthesis: 12, 10
- Pyruvate metabolism: 11, 12
- Glycine and Serine Metabolism: 11, 16
- Folate Metabolism: 10, 9
- 4 hydroxyphenylacetate catabolism: 8, 11
- Alanine and Aspartate Metabolism: 8, 13
- Lysine metabolism: 8, 6
- Anaplerotic Reactions: 8, 9
- Glutamate metabolism: 6, 8
- Nitrogen metabolism: 5, 1
- Aromatic Compounds Degradation, B Ketoadipate pathway: 4, 1
- Methylglyoxal Metabolism: 4, 4
- Aromatic Compound degradation: 4, 2
- Carbohydrates and related molecules: 4, 1
- Fatty Acid Metabolism: 4, 5
- NAD Metabolism: 4, 2
- Aromatic Acid Breakdown: 3, 8
- Fatty Acid Degradation: 3, 5
- Butanoate metabolism: 3, 3
- Sulfur metabolism: 3, 4
- Fatty acid activation: 3, 3
- Glycine, serine, alanine, and threonine metabolism: 3, 2
- Vitamins and Cofactor Biosynthesis: 2, 2
- Glycine, serine and threonine metabolism: 2, 2
- Nucleotides: 2, 1
- Glycerolipid metabolism: 2, 2
- Fructose and mannose metabolism: 2, 2
- Glyoxylate Metabolism: 2, 1
- Tyrosine metabolism: 2, 3
- Mannitol Metabolism: 2, 1
- Oxidoreduction of electron transfer metabolites: 2, 14
- Biomass and maintenance functions: 2, 4
- Respiration: 2, 1
- Benzoate degradation: 1, 2
- Urea cycle and metabolism of amino groups: 1, 1
- Coenzymes and prosthetic groups: 1, 0
- Purine metabolism: 1, 0
- Redox Metabolism: 1, 1
- ARG transport: 1, 1
- Alternate Carbon and Nitrogen source, Amines and Polyamines Metabolism: 1, 1
- Cellulose Metabolism: 1, 0
- Other Amino Acid Metabolism: 1, 3
- UTP/CTP de novo Synthesis: 1, 0
- Phenylacetyl-CoA pathway: 1, 3
- Methane metabolism: 1, 2
- Iron uptake and metabolism: 1, 2
- Glyoxylate and dicarboxylate metabolism: 1, 1
- Calvin cycle/Pentose phosphate pathway: 1, 1
- Central Metabolism: 1, 1
- Polyprenyl Metabolism: 1, 1
- Inositol Metabolism: 1, 1
- Respiratory chain: 1, 1
- Channel-type facilitator: 1, 0
- Other: 1, 0
- Pyrimidine metabolism: 1, 1
- Nitrite metabolism: 1, 1
- Phenylalanine metabolism: 1, 5
- CoA Biosynthesis: 1, 1
- Putative Transporters: 1, 1
- Vitamin B6 metabolism: 1, 1
- Pyridoxine Metabolism: 1, 1
- Alternate Carbon source: 1, 0
- Amino acids and related molecules: 1, 0
- Secondary transporters: 1, 0
- Alanine, aspartate and glutamate metabolism: 1, 0
- FUM transport: 1, 1
- Phosphate and sulfur: 1, 1
- Cofactor and Prosthetic Group Metabolism: 1, 2
- Thiamine metabolism: 1, 0
- Tryptophan metabolism: 1, 2
- Aminosugar metabolism: 1, 1

Biomass reaction Biomass reaction: 0.000215957 10-Formyltetrahydrofolate + 0.497466 L-Alanine + 0.000215957 S-Adenosyl-L-methionine + 0.286451 L-Arginine + 0.233442 L-Asparagine + 0.233442 L-Aspartate + 52.4155 ATP + 0.00504062 Calcium + 0.00504062 Chloride + 0.000557809 Coenzyme A + 9.68419e-05 Co2+ + 0.129292 CTP + 0.000686609 Cu2+ + 0.0886878 L-Cysteine + 0.0253397 DATP + 0.0261638 DCTP + 0.0261638 DGTP + 0.0253397 DTTP + 0.000215957 Flavin adenine dinucleotide oxidized + 0.00650293 Fe2+ + 0.00756142 Fe3+ + 0.254849 L-Glutamine + 0.254849 L-Glutamate + 0.59329 Glycine + 0.208303 GTP + 47.0666 H2O + 0.0917461 L-Histidine + 0.281354 L-Isoleucine + 0.189029 Potassium + 0.436303 L-Leucine + 0.332324 L-Lysine + 0.148832 L-Methionine + 0.00840103 Magnesium + 0.000215957 5,10-Methylenetetrahydrofolate + 0.000669178 Mn2+ + 9.68419e-05 Menaquinol 8 + 0.00177318 Nicotinamide adenine dinucleotide + 0.000432883 Nicotinamide adenine dinucleotide phosphate + 0.179414 L-Phenylalanine + 0.214074 L-Proline + 0.000215957 Pyridoxal 5'-phosphate + 0.000215957 Riboflavin + 0.208977 L-Serine + 0.004201 Sulfate + 0.000215957 5,6,7,8-Tetrahydrofolate + 0.000215957 Thiamine diphosphate + 0.245675 L-Threonine + 0.0550478 L-Tryptophan + 0.133541 L-Tyrosine + 0.0968419 Undecaprenyl-diphospho-N-acetylmuramoyl-(N-acetylglucosamine)-L-ala-D-glu-meso-2,6-diaminopimeloyl-D-ala-D-ala + 0.139553 UTP + 0.409798 L-Valine + 0.000330231 Zinc => 52.2462 ADP + 52.2462 H+ + 52.242 Phosphate + 0.749462 Diphosphate